Organism: Avicennia marina
Source: MapMan bin assignment (PLAZA 5.0)

NC2 regulator heterodimer (5):
MSTRG.12423, MSTRG.16971, MSTRG.20493, MSTRG.5082, MSTRG.9000

Factor (1):
MSTRG.11830

MapMan bin: RNA biosynthesis > RNA polymerase II-dependent transcription > transcription initiation > TATA box-binding protein (TBP) regulation
Identifier: 15.3.3.6
Parent bin: RNA biosynthesis > RNA polymerase II-dependent transcription > transcription initiation
Child terms with annotated genes: RNA biosynthesis > RNA polymerase II-dependent transcription > transcription initiation > TATA box-binding protein (TBP) regulation > NC2 regulator heterodimer (5); RNA biosynthesis > RNA polymerase II-dependent transcription > transcription initiation > TATA box-binding protein (TBP) regulation > TBP-associated factor (MOT1) (1)
